A KEGG organism pathway
Organism: Desulfovibrio falkowii (Prokaryotes > Bacteria > Thermodesulfobacteriota > Desulfovibrio)
Derived from the reference map by orthology, which does not show that the pathway is active here.
Only part of this genome's gene assignments is listed here.

[Reactions]
* dTDP-glucose => dTDP-4-oxo-6-deoxy-D-glucose. dTDP-glucose <=> dTDP-4-oxo-6-deoxy-D-glucose + H2O (R06513, EC 4.2.1.46). Catalysed by dTDP-glucose 4,6-dehydratase: rfbB (ACF3NB_08380).

Name of this pathway: Polyketide sugar unit biosynthesis - Desulfovibrio falkowii
KEGG pathway dfk00523
Class: Metabolism > Metabolism of terpenoids and polyketides
